Organism: Bos taurus
EC: 3.5.2.7

## Reactions catalysed
4-Imidazolone-5-propionic acid + Water => Formiminoglutamic acid

Enzyme or complex: Probable imidazolonepropionase (AMDHD1, UniProt A5PJV3)